Pathway: Oxidative phosphorylation - Reinekea forsetii
KEGG pathway rfo00190
Organism: Reinekea forsetii (Prokaryotes > Bacteria > other Gammaproteobacteria > Reinekea)
Genes are placed on KEGG's reference pathway by orthology. The organism may not use every step.
Class: Metabolism > Energy metabolism

Reactions:
Succinate + Quinone => Fumarate + Hydroquinone. Quinone + Succinate <=> Hydroquinone + Fumarate (R02164, EC 1.3.5.1). Catalysed by succinate dehydrogenase flavoprotein subunit: REIFOR_01562; succinate dehydrogenase iron-sulfur subunit: REIFOR_01563; succinate dehydrogenase cytochrome b subunit: REIFOR_01560; succinate dehydrogenase membrane anchor subunit: REIFOR_01561.

Other genes on the map:
REIFOR_00799: NADH dehydrogenase [K03885; EC 1.6.5.9]
REIFOR_03149: ubiquinol-cytochrome C reductase iron-sulfur subunit [K00411; EC 7.1.1.8]
REIFOR_03148: ubiquinol--cytochrome c reductase, cytochrome B subunit [K00412]
REIFOR_03147: ubiquinol cytochrome C oxidoreductase, cytochrome C1 subunit [K00413]
REIFOR_00025: protoheme IX farnesyltransferase [K02257; EC 2.5.1.141]
REIFOR_00020: cytochrome c oxidase polypeptide III [K02276; EC 7.1.1.9]
REIFOR_00018: cytochrome c oxidase polypeptide I [K02274; EC 7.1.1.9]
REIFOR_00017: cytochrome c oxidase polypeptide II [K02275; EC 7.1.1.9]
REIFOR_00019: cytochrome oxidase biogenesis protein Cox11-CtaG, copper delivery to Cox1 [K02258]
REIFOR_00024: heme A synthase, cytochrome oxidase biogenesis protein Cox15-CtaA [K02259; EC 1.17.99.9]
ccoN (REIFOR_01015): cytochrome c oxidase subunit CcoN [K00404; EC 7.1.1.9]
ccoO (REIFOR_01014): cytochrome c oxidase subunit CcoO [K00405]
ccoQ (REIFOR_01013): cytochrome c oxidase subunit CcoQ [K00407]
ccoP (REIFOR_01012): cytochrome c oxidase subunit CcoP [K00406]
REIFOR_00203: ATP synthase alpha chain [K02111; EC 7.1.2.2, 7.2.2.1]
REIFOR_00205: ATP synthase beta chain [K02112; EC 7.1.2.2, 7.2.2.1]
REIFOR_00204: ATP synthase gamma chain [K02115]
REIFOR_00202: ATP synthase delta chain [K02113]
REIFOR_00206: ATP synthase epsilon chain [K02114]
REIFOR_00199: ATP synthase A chain [K02108]
REIFOR_00201: ATP synthase B chain [K02109]
REIFOR_00200: ATP synthase C chain [K02110]
REIFOR_02689: inorganic pyrophosphatase [K01507; EC 3.6.1.1]
REIFOR_00231: polyphosphate kinase [K00937; EC 2.7.4.1]

Modules complete in this genome:
Cytochrome c oxidase, cbb3-type (M00156)
Succinate dehydrogenase, prokaryotes (M00149)
Cytochrome bc1 complex respiratory unit (M00151)
Cytochrome c oxidase, prokaryotes (M00155)
F-type ATPase, prokaryotes and chloroplasts (M00157)
